N-acetylneuraminate degradation in Prolemur simus

Class: Amino-sugar metabolism. Proteins placed by automatic annotation (unreviewed entries).

Sub-pathway: D-fructose 6-phosphate from N-acetylneuraminate
Step 4 of 5: N-acetylglucosamine-6-phosphate deacetylase (EC 3.5.1.25). Genes: AMDHD2 (A0A8C9A2D4)
  N-acetyl-D-glucosamine 6-phosphate + H2O = D-glucosamine 6-phosphate + acetate [RHEA:22936]

Not placed at a step:
Member: N-acylglucosamine 2-epimerase (EC 5.1.3.8). Genes: RENBP (A0A8C9AIG9)
  an N-acyl-D-glucosamine = an N-acyl-D-mannosamine [RHEA:19033]
